# Toluene degradation - Saccharolobus shibatae
KEGG pathway sshi00623
Organism: Saccharolobus shibatae (Prokaryotes > Archaea > Thermoproteota > Saccharolobus)
The steps and any description are KEGG's general ones. This genome's genes are matched to them by orthology.
Class: Metabolism > Xenobiotics biodegradation and metabolism

[Reactions]
- Toluene => Benzyl alcohol. Benzyl alcohol + 2 Oxidized ferredoxin + H2O <=> Toluene + Oxygen + 2 Reduced ferredoxin + 2 H+ (R02550, EC 1.14.13.-). Catalysed by toluene monooxygenase system protein A: J5U23_02013, J5U23_02014; toluene monooxygenase system ferredoxin subunit: J5U23_02016; toluene monooxygenase system protein D: J5U23_02017; toluene monooxygenase system protein E: J5U23_02018.
- Toluene => 3-Cresol. Toluene + Oxygen + NADPH + H+ <=> 3-Cresol + NADP+ + H2O (R03562, EC 1.14.13.-). Catalysed by toluene monooxygenase system protein A: J5U23_02013, J5U23_02014; toluene monooxygenase system ferredoxin subunit: J5U23_02016; toluene monooxygenase system protein D: J5U23_02017; toluene monooxygenase system protein E: J5U23_02018.
- Toluene => 4-Cresol. Toluene + NADH + H+ + Oxygen <=> 4-Cresol + NAD+ + H2O (R05666, EC 1.14.13.236). Catalysed by toluene monooxygenase system protein A: J5U23_02013, J5U23_02014; toluene monooxygenase system ferredoxin subunit: J5U23_02016; toluene monooxygenase system protein D: J5U23_02017; toluene monooxygenase system protein E: J5U23_02018.
- 3-Chloro-2-methyldienelactone => 3-Chloro-2-methylmaleylacetate. 3-Chloro-2-methyldienelactone + H2O <=> 3-Chloro-2-methylmaleylacetate (R09220, EC 3.1.1.45). Catalysed by carboxymethylenebutenolidase: J5U23_02237.
- 2-Chloro-5-methyl-cis-dienelactone => 2-Chloro-5-methylmaleylacetate. 2-Chloro-5-methyl-cis-dienelactone + H2O <=> 2-Chloro-5-methylmaleylacetate (R09222, EC 3.1.1.45). Catalysed by carboxymethylenebutenolidase: J5U23_02237.
- 2-Chloro-5-methylmaleylacetate => 5-Methylmaleylacetate. 2-Chloro-5-methylmaleylacetate + NADH + H+ <=> 5-Methylmaleylacetate + NAD+ + Hydrochloric acid (R09223, EC 1.3.1.32). Catalysed by maleylacetate reductase: J5U23_01277, J5U23_01797.
- 5-Methylmaleylacetate => 2-Methyl-3-oxoadipate. 5-Methylmaleylacetate + NADH + H+ <=> 2-Methyl-3-oxoadipate + NAD+ (R09224, EC 1.3.1.32). Catalysed by maleylacetate reductase: J5U23_01277, J5U23_01797.

[Other genes on the map]
- [EC:1.14.13.236: 1.14.13.-]
